Organism: Alkalispirochaeta americana. Proteins placed by automatic annotation (unreviewed entries).

Other members. Genes: SAMN05920897_10574 (A0A1N6QW29)

Pathway: menaquinone biosynthesis (quinol/quinone metabolism) in Alkalispirochaeta americana.
